A KEGG organism pathway
Organism: Rodentibacter abscessus (Prokaryotes > Bacteria > other Gammaproteobacteria > Rodentibacter)
The steps and any description are KEGG's general ones. This genome's genes are matched to them by orthology.
Only part of this genome's gene assignments is listed here.

Reaction sequence 1 (genes listed for only part of it):
1. Ammonia => L-Glutamine. ATP + L-Glutamate + Ammonia <=> ADP + Orthophosphate + L-Glutamine (R00253, EC 6.3.1.2). Catalysed by glutamine synthetase: glnA (THUN1654_10630).
2. L-Glutamine => Carbamoyl phosphate. Reaction R00575.
3. Carbamoyl phosphate => L-Citrulline. Reaction R01398.
4. L-Citrulline => N-(L-Arginino)succinate. ATP + L-Citrulline + L-Aspartate <=> AMP + Diphosphate + N-(L-Arginino)succinate (R01954, EC 6.3.4.5). Catalysed by argininosuccinate synthase: argG (THUN1654_01720).
5. N-(L-Arginino)succinate => L-Arginine. N-(L-Arginino)succinate <=> Fumarate + L-Arginine (R01086, EC 4.3.2.1). Catalysed by argininosuccinate lyase: argH (THUN1654_01240).
6. L-Arginine => CO2 + Ammonia. Reaction R13308.

Further reactions:
L-Glutamate <=> Ammonia. L-Glutamate + NADP+ + H2O <=> 2-Oxoglutarate + Ammonia + NADPH + H+ (R00248, EC 1.4.1.4). Catalysed by glutamate dehydrogenase (NADP+): gdhA (THUN1654_18580).
Urea => Ammonia + HCO3-. Urea + 2 H2O <=> HCO3- + 2 Ammonia (R13420, EC 3.5.1.5). Catalysed by urease subunit alpha: ureC (THUN1654_05670); urease subunit beta: ureB (THUN1654_05680); urease subunit gamma: ureA (THUN1654_05690).

This pathway is Arginine biosynthesis - Rodentibacter abscessus.
KEGG pathway rabs00220
Class: Metabolism > Amino acid metabolism
